Organism: Streptomyces mesophilus. Proteins placed by automatic annotation (unreviewed entries).

Sub-pathway: IMP from hypoxanthine
Step 1 of 1: hypoxanthine phosphoribosyltransferase (EC 2.4.2.8). Genes: hpt (G6045_17730, A0A6G4XKY8)
  GMP + diphosphate = guanine + 5-phospho-alpha-D-ribose 1-diphosphate [RHEA:25424]
  IMP + diphosphate = hypoxanthine + 5-phospho-alpha-D-ribose 1-diphosphate [RHEA:17973]

Pathway: IMP biosynthesis via salvage pathway (purine metabolism) in Streptomyces mesophilus.
